A KEGG organism pathway
Organism: Bacteroides sp. CACC 737 (Prokaryotes > Bacteria > Bacteroidota > Bacteroides)
Derived from the reference map by orthology, which does not show that the pathway is active here.
Only part of this genome's gene assignments is listed here.

Reactions:
* L-Aspartate => L-Asparagine. ATP + L-Aspartate + Ammonia <=> AMP + Diphosphate + L-Asparagine (R00483, EC 6.3.1.1). Catalysed by aspartate--ammonia ligase: H1A11_11905.
* Dhurrin => (S)-4-Hydroxymandelonitrile. Dhurrin + H2O <=> (S)-4-Hydroxymandelonitrile + beta-D-Glucose (R10035, EC 3.2.1.21). Catalysed by beta-glucosidase: bglX (H1A11_14115), H1A11_15945, H1A11_16295, H1A11_16700.
* Prunasin => Mandelonitrile. Prunasin + H2O <=> Mandelonitrile + D-Glucose (R02558, EC 3.2.1.21). Catalysed by beta-glucosidase: bglX, H1A11_15945, H1A11_16295, H1A11_16700.
* Amygdalin => Prunasin. Prunasin + D-Glucose <=> Amygdalin + H2O (R02985, EC 3.2.1.21). Catalysed by beta-glucosidase: bglX, H1A11_15945, H1A11_16295, H1A11_16700.
* Lotaustralin => (2R)-2-Hydroxy-2-methylbutanenitrile. Lotaustralin + H2O <=> (2R)-2-Hydroxy-2-methylbutanenitrile + beta-D-Glucose (R10039, EC 3.2.1.21). Catalysed by beta-glucosidase: bglX, H1A11_15945, H1A11_16295, H1A11_16700.
* Linamarin => Acetone cyanohydrin. Linamarin + H2O <=> Acetone cyanohydrin + beta-D-Glucose (R10040, EC 3.2.1.21). Catalysed by beta-glucosidase: bglX, H1A11_15945, H1A11_16295, H1A11_16700.

This pathway is Cyanoamino acid metabolism - Bacteroides sp. CACC 737.
KEGG pathway bace00460
Class: Metabolism > Metabolism of other amino acids
